Organism: Brassica napus. Proteins placed by automatic annotation (unreviewed entries).

Other members. Genes: BnaA08g27330D (GSBRNA2T00089617001, A0A078FRD2), BnaC05g01740D (GSBRNA2T00002675001, A0A078FYS3), BnaA09g50980D (GSBRNA2T00052478001, A0A078H6S6), BnaC08g45780D (GSBRNA2T00064018001, A0A078HGH7)

Pathway: N(7)-methylguanine-tRNA biosynthesis (trna modification) in Brassica napus.
